Fatty acid degradation - Helicobacter ailurogastricus
KEGG pathway hail00071
Organism: Helicobacter ailurogastricus (Prokaryotes > Bacteria > Campylobacterota > Helicobacter)
Genes are placed on KEGG's reference pathway by orthology. The organism may not use every step.
Class: Metabolism > Lipid metabolism

[Reactions]
3-Oxohexanoyl-CoA <=> Butanoyl-CoA + Acetyl-CoA. Acetyl-CoA + Butanoyl-CoA <=> CoA + 3-Oxohexanoyl-CoA (R01177, EC 2.3.1.9). Catalysed by acetyl-CoA C-acetyltransferase: atoB (ASB7_07460).
Acetoacetyl-CoA <=> Acetyl-CoA. 2 Acetyl-CoA <=> CoA + Acetoacetyl-CoA (R00238, EC 2.3.1.9). Catalysed by acetyl-CoA C-acetyltransferase: atoB.
Primary alcohol <=> Aldehyde. Primary alcohol + NAD+ <=> Aldehyde + NADH + H+ (R00623, EC 1.1.1.1). Catalysed by alcohol dehydrogenase, propanol-preferring: ASB7_16340.

[Compounds on the reference map, across all species]
CoA; Acetyl-CoA; Aldehyde; Butanoyl-CoA; Palmitoyl-CoA; Fatty acid; Primary alcohol; Acyl-carrier protein; Hexadecanoic acid; Acetoacetyl-CoA; Reduced rubredoxin; Oxidized rubredoxin; Glutarate; Hexadecanal; Glutaryl-CoA; Long-chain fatty acid; 1-Hexadecanol; Crotonoyl-CoA; (S)-3-Hydroxybutanoyl-CoA; Alkane; Lauroyl-CoA; Octanoyl-CoA; Tetradecanoyl-CoA; L-Palmitoylcarnitine; 2-trans-Dodecenoyl-CoA; omega-Hydroxy fatty acid; (R)-3-Hydroxybutanoyl-CoA; alpha-Hydroxy fatty acid; (S)-3-Hydroxyhexadecanoyl-CoA; 3-Oxopalmitoyl-CoA; (S)-3-Hydroxytetradecanoyl-CoA; 3-Oxotetradecanoyl-CoA; (S)-3-Hydroxydodecanoyl-CoA; 3-Oxododecanoyl-CoA; (S)-Hydroxydecanoyl-CoA; 3-Oxodecanoyl-CoA; (S)-3-Hydroxyoctanoyl-CoA; 3-Oxooctanoyl-CoA; (S)-Hydroxyhexanoyl-CoA; 3-Oxohexanoyl-CoA; Hexanoyl-CoA; trans-Hex-2-enoyl-CoA; trans-Hexadec-2-enoyl-CoA; trans-Tetradec-2-enoyl-CoA; Decanoyl-CoA; trans-Dec-2-enoyl-CoA; trans-Oct-2-enoyl-CoA; trans,cis-Lauro-2,6-dienoyl-CoA; cis,cis-3,6-Dodecadienoyl-CoA; Long-chain acyl-[acyl-carrier protein]

[Related pathways]
Citrate cycle (TCA cycle); Fatty acid biosynthesis; Glycerolipid metabolism; Glyoxylate and dicarboxylate metabolism; Butanoate metabolism
